Fatty acid biosynthesis in Hydrococcus rivularis NIES-593

Class: Lipid metabolism. Proteins placed by automatic annotation (unreviewed entries).

Member: beta-ketoacyl-[acyl-carrier-protein] synthase III (EC 2.3.1.180); branched-chain beta-ketoacyl-[acyl-carrier-protein] synthase (EC 2.3.1.300). Genes: fabH (NIES593_15310, A0A1U7HDC3)
  malonyl-[ACP] + acetyl-CoA + H(+) = 3-oxobutanoyl-[ACP] + CO2 + CoA [RHEA:12080]
  2-methylpropanoyl-CoA + malonyl-[ACP] + H(+) = 4-methyl-3-oxopentanoyl-[ACP] + CO2 + CoA [RHEA:42268]
  3-methylbutanoyl-CoA + malonyl-[ACP] + H(+) = 5-methyl-3-oxohexanoyl-[ACP] + CO2 + CoA [RHEA:42272]
  (2S)-2-methylbutanoyl-CoA + malonyl-[ACP] + H(+) = (4S)-4-methyl-3-oxohexanoyl-[ACP] + CO2 + CoA [RHEA:42276]
Member: 3-oxoacyl-[acyl-carrier-protein] reductase (EC 1.1.1.100). Genes: NIES593_21540 (A0A1U7H838)
  a (3R)-hydroxyacyl-[ACP] + NADP(+) = a 3-oxoacyl-[ACP] + NADPH + H(+) [RHEA:17397]
Member: beta-ketoacyl-[acyl-carrier-protein] synthase I (EC 2.3.1.41); beta-ketoacyl-[acyl-carrier-protein] synthase II (EC 2.3.1.179). Genes: NIES593_11640 (A0A1U7HH29)
  a fatty acyl-[ACP] + malonyl-[ACP] + H(+) = a 3-oxoacyl-[ACP] + holo-[ACP] + CO2 [RHEA:22836]
  (9Z)-hexadecenoyl-[ACP] + malonyl-[ACP] + H(+) = 3-oxo-(11Z)-octadecenoyl-[ACP] + holo-[ACP] + CO2 [RHEA:55040]
Other members. Genes: NIES593_12485 (A0A1U7HG89), acpP (NIES593_11635, A0A1U7HGY6)
